Organism: Lonicera japonica
Source: MapMan bin assignment (PLAZA 5.0)

Genes assigned to this bin (2):
- Lj1C913T2
- Lj3A867T56

MapMan bin: Carbohydrate metabolism > mannose metabolism > phosphomannomutase
Identifier: 3.6.2
Parent bin: Carbohydrate metabolism > mannose metabolism
